Organism: Desulfurobacterium thermolithotrophum DSM 11699. Proteins placed by automatic annotation (unreviewed entries).

Other members. Genes: lspA (Dester_0862, F0S3T0)

Pathway: lipoprotein biosynthesis (signal peptide cleavage) (protein modification) in Desulfurobacterium thermolithotrophum DSM 11699.
